Pathway: Arginine and proline metabolism - Paraclostridium sordellii
KEGG pathway psor00330
Organism: Paraclostridium sordellii (Prokaryotes > Bacteria > Clostridia > Paraclostridium)
Projected from a reference pathway through KEGG orthologs, so not all of it need apply to this organism.
Only part of this genome's gene assignments is listed here.
Class: Metabolism > Amino acid metabolism

Polyamine biosynthesis, arginine => agmatine => putrescine => spermidine (module M00133, complete in this genome)
Step 1: L-Arginine => Agmatine. L-Arginine <=> Agmatine + CO2 (R00566, EC 4.1.1.19). Catalysed by arginine decarboxylase: RSJ16_01090, RSJ16_04525.
Step 2: Agmatine => Putrescine. Agmatine + H2O <=> Putrescine + Urea (R01157, EC 3.5.3.11). Catalysed by agmatinase: RSJ16_04540.
Step 3: New starting compound: S-Adenosyl-L-methionine => S-Adenosylmethioninamine. S-Adenosyl-L-methionine + H+ <=> S-Adenosylmethioninamine + CO2 (R00178, EC 4.1.1.50). Catalysed by S-adenosylmethionine decarboxylase: RSJ16_04530.
Step 4: S-Adenosylmethioninamine + Putrescine => Spermidine. S-Adenosylmethioninamine + Putrescine <=> 5'-Methylthioadenosine + Spermidine (R01920, EC 2.5.1.16). Catalysed by spermidine synthase: RSJ16_04535.

Further reactions
N4-Acetylaminobutanal => 4-Acetamidobutanoate. N4-Acetylaminobutanal + NAD+ + H2O <=> 4-Acetamidobutanoate + NADH + H+ (R05050, EC 1.2.1.3). Catalysed by aldehyde dehydrogenase (NAD+): RSJ16_04475.
(S)-1-Pyrroline-5-carboxylate <=> L-Proline. L-Proline + NADP+ <=> (S)-1-Pyrroline-5-carboxylate + NADPH + H+ (R01251, EC 1.5.1.2). Catalysed by pyrroline-5-carboxylate reductase: RSJ16_12035.
(S)-1-Pyrroline-5-carboxylate <=> L-Proline. L-Proline + NAD+ <=> (S)-1-Pyrroline-5-carboxylate + NADH + H+ (R01248, EC 1.5.1.2). Catalysed by pyrroline-5-carboxylate reductase: RSJ16_12035.
L-Arginine => L-Ornithine. L-Arginine + H2O <=> L-Ornithine + Urea (R00551, EC 3.5.3.1). Catalysed by arginase: RSJ16_03015.
4-Guanidinobutanamide => 4-Guanidinobutanoate. 4-Guanidinobutanamide + H2O <=> 4-Guanidinobutanoate + Ammonia (R03180, EC 3.5.1.4). Catalysed by amidase: RSJ16_17500.
4-Aminobutyraldehyde => 4-Aminobutanoate. 4-Aminobutyraldehyde + NADP+ + H2O <=> 4-Aminobutanoate + NADPH + H+ (R01986, EC 1.2.1.3). Catalysed by aldehyde dehydrogenase (NAD+): RSJ16_04475.
4-Aminobutyraldehyde => 4-Aminobutanoate. 4-Aminobutyraldehyde + NAD+ + H2O <=> 4-Aminobutanoate + NADH + H+ (R02549, EC 1.2.1.3). Catalysed by aldehyde dehydrogenase (NAD+): RSJ16_04475.
Putrescine => N-Acetylputrescine. Acetyl-CoA + Putrescine <=> CoA + N-Acetylputrescine (R01154, EC 2.3.1.57). Catalysed by diamine N-acetyltransferase: RSJ16_08210.
Creatinine <=> Creatine. Creatinine + H2O <=> Creatine (R01884, EC 3.5.2.10). Catalysed by creatinine amidohydrolase: RSJ16_06105, RSJ16_10650.
Creatinine => N-Methylhydantoin. Creatinine + H2O <=> N-Methylhydantoin + Ammonia (R02922, EC 3.5.4.21). Catalysed by cytosine/creatinine deaminase: RSJ16_06110, RSJ16_10660.
L-1-Pyrroline-3-hydroxy-5-carboxylate => Hydroxyproline. Hydroxyproline + NAD+ <=> L-1-Pyrroline-3-hydroxy-5-carboxylate + NADH + H+ (R03291, EC 1.5.1.2). Catalysed by pyrroline-5-carboxylate reductase: RSJ16_12035.
Hydroxyproline => (S)-1-Pyrroline-5-carboxylate. Hydroxyproline <=> (S)-1-Pyrroline-5-carboxylate + H2O (R11819, EC 4.2.1.172). Catalysed by trans-4-hydroxy-L-proline dehydratase: RSJ16_12040.
L-1-Pyrroline-3-hydroxy-5-carboxylate => Hydroxyproline. Hydroxyproline + NADP+ <=> L-1-Pyrroline-3-hydroxy-5-carboxylate + NADPH + H+ (R03293, EC 1.5.1.2). Catalysed by pyrroline-5-carboxylate reductase: RSJ16_12035.
L-erythro-4-Hydroxyglutamate => (4R)-4-Hydroxy-2-oxoglutarate. L-erythro-4-Hydroxyglutamate + 2-Oxoglutarate <=> (4R)-4-Hydroxy-2-oxoglutarate + L-Glutamate (R05052, EC 2.6.1.1). Catalysed by aspartate aminotransferase: RSJ16_00995, RSJ16_01125, RSJ16_10950, RSJ16_13295.
L-Proline <=> D-Proline (R01255, EC 5.1.1.4). Catalysed by proline racemase: RSJ16_02015.
D-Proline => 5-Aminopentanoate. 5-Aminopentanoate <=> D-Proline (R02825, EC 1.21.4.1). Catalysed by D-proline reductase (dithiol) PrdA: RSJ16_01990.
Peptide => L-Proline. Peptide + H2O <=> L-Proline + Peptide (R00135, EC 3.4.11.5). Catalysed by proline iminopeptidase: RSJ16_09605, RSJ16_11710, RSJ16_13705.

Modules complete in this genome
Polyamine biosynthesis, arginine => agmatine => putrescine => spermidine (M00133)
